Pseudomonas fragi A13BB
=======================

Carbohydrate-active enzymes of this genome, by CAZy family (locus or protein name [GenBank protein]).
Taxonomy ID: 296
Lineage: cellular organisms; Bacteria; Pseudomonadati; Pseudomonadota; Gammaproteobacteria; Pseudomonadales; Pseudomonadaceae; Pseudomonas; Pseudomonas chlororaphis group
Glycoside Hydrolases (GH) in 28 proteins; GlycosylTransferases (GT) in 32 proteins; Carbohydrate Esterases (CE) in 2 proteins; Auxiliary Activitys (AA) in 1 proteins; Carbohydrate-Binding Modules (CBM) in 7 proteins

GH3 (2): I5R27_07570 (BglX) [QPL32942.1]; I5R27_16705 (NagZ) [QPL33802.1]
GH8 (1): I5R27_12425 (BcsZ) [QPL33771.1]
GH13 (1): I5R27_18795 (TreC) [QPL30851.1]
GH17 (1): I5R27_16135 [QPL33798.1]
GH17+GT2 (1): I5R27_06380 [QPL32724.1]
GH19 (4): I5R27_10410 [QPL33464.1]; I5R27_14220 (fragment) [QPL30001.1]; I5R27_14915 [QPL30128.1]; I5R27_08885 [QPL33182.1]
GH23 (3): I5R27_06025 (MltF) [QPL32656.1]; I5R27_16405 [QPL30407.1]; I5R27_16770 [QPL30476.1]
GH23+CBM50+CBM50 (1): I5R27_08305 [QPL33076.1]
GH24 (1): I5R27_02070 [QPL31932.1]
GH32 (1): I5R27_11790 [QPL29544.1]
GH50 (1): I5R27_18385 [QPL30772.1]
GH73 (1): I5R27_09420 (FlgJ) [QPL33283.1]
GH77 (1): I5R27_14785 (MalQ) [QPL30102.1]
GH102 (1): I5R27_21660 [QPL31370.1]
GH103 (2): I5R27_20500 [QPL31159.1]; I5R27_20535 (MltB) [QPL31165.1]
GH186 (1): I5R27_02595 [QPL32029.1]
GHnc (3): I5R27_17225 [QPL30565.1]; I5R27_17155 (MltG) [QPL30551.1]; I5R27_20530 [QPL31164.1]
GT2 (6): I5R27_02940 [QPL32096.1]; I5R27_03140 [QPL32135.1]; I5R27_12715 (ArnC) [QPL29716.1]; I5R27_02600 (MdoH) [QPL32030.1]; I5R27_12415 (BcsA) [QPL29659.1]; I5R27_15045 (BcsA) [QPL30151.1]
GT4 (7): I5R27_03115 [QPL32130.1]; I5R27_15635 [QPL30258.1]; I5R27_03075 [QPL32122.1]; I5R27_14145 [QPL29989.1]; I5R27_05600 [QPL32578.1]; I5R27_15610 [QPL30253.1]; I5R27_03135 [QPL32134.1]
GT5 (1): I5R27_14780 (GlgA) [QPL30101.1]
GT9 (2): I5R27_03070 (WaaC) [QPL32121.1]; I5R27_03065 (WaaF) [QPL32120.1]
GT19 (1): I5R27_06500 (LpxB) [QPL32748.1]
GT28 (1): I5R27_19415 (MurG) [QPL30964.1]
GT30 (1): I5R27_03185 (WaaA) [QPL32143.1]
GT35 (1): I5R27_02440 [QPL31999.1]
GT51 (4): I5R27_21920 (MtgA) [QPL33849.1]; I5R27_03865 (PbpC) [QPL33678.1]; I5R27_04850 (MrcB) [QPL32451.1]; I5R27_02730 [QPL32055.1]
GT83 (2): I5R27_12730 (ArnT) [QPL29719.1]; I5R27_12590 (ArnT) [QPL29692.1]
GT104 (1): I5R27_16950 (EarP) [QPL30511.1]
GT119 (2): I5R27_19420 (FtsW) [QPL33826.1]; I5R27_20540 (RodA) [QPL33839.1]
GT121 (1): I5R27_03150 [QPL32136.1]
GTnc (1): I5R27_12825 [QPL29737.1]
CE4 (1): I5R27_09875 (PuuE) [QPL33369.1]
CE11 (1): I5R27_19385 [QPL30958.1]
AA10+CBM73 (1): I5R27_02790 (GbpA) [QPL32067.1]
CBM48+GH13 (2): I5R27_14795 (GlgX) [QPL30104.1]; I5R27_14805 (GlgB) [QPL30106.1]
CBM50 (3): I5R27_03320 [QPL32169.1]; I5R27_01870 (LysM) [QPL31893.1]; I5R27_06585 [QPL32763.1]